Glycogen biosynthesis in Thermovibrio guaymasensis

Class: Glycan biosynthesis. Proteins placed by automatic annotation (unreviewed entries).

Member: starch synthase (EC 2.4.1.21). Genes: glgA (C7457_0782, A0A420W9E3)
  [(1->4)-alpha-D-glucosyl](n) + ADP-alpha-D-glucose = [(1->4)-alpha-D-glucosyl](n+1) + ADP + H(+) [RHEA:18189]
